One subsystem of EMBL GEMs Algoriphagus alkaliphilus DSM 22703, a genome-scale metabolic model of Algoriphagus alkaliphilus DSM 22703: 19 reactions and 9 genes.
The model file names no subsystems; reactions are grouped by the subsystem or pathway that their identifiers have in BiGG, VMH, KEGG or MetaCyc, so a group may be only a fragment of its pathway.

- 1,4-alpha-D-glucan [extracellular space] => 1,4-alpha-D-glucan [periplasm]. 1,4-alpha-D-glucan transport via diffusion (extracellular to periplasm) irreversible (EC 2.4.1.161), no gene assigned.
- 3,4-Dihydroxybenzoate [extracellular space] <=> 3,4-Dihydroxybenzoate [periplasm]. 3,4DHBZt2, encoded by WP_092728447.1.
- 3-Methylbutanoic acid [extracellular space] <=> 3-Methylbutanoic acid [periplasm]. 3-methylbutanoic acid transport via diffusion (extracellular to periplasm), encoded by WP_092731506.1 or WP_092733772.1.
- 3-Oxoadipate [extracellular space] <=> 3-Oxoadipate [periplasm]. 3OXOADPt LPAREN ex RPAREN, no gene assigned.
- Arsenate [extracellular space] <=> Arsenate [periplasm]. Arsenate transporter (extracellular to periplasm), encoded by WP_092731506.1 or WP_092733772.1.
- Benzoate [extracellular space] <=> Benzoate [periplasm]. Benzoate transport via diffusion (extracellular to periplasm), encoded by WP_092731506.1 or WP_092733772.1.
- Choline sulfate [extracellular space] <=> Choline sulfate [periplasm]. CHOLS LPAREN ex RPAREN, encoded by WP_092731278.1.
- Fe-enterobactin [extracellular space] + H+ [periplasm] => H+ [cytosol] + Fe-enterobactin [periplasm]. Fe-enterobactin transport via ton system (extracellular), no gene assigned.
- Guanine [extracellular space] <=> Guanine [periplasm]. Guanine transport via diffusion (extracellular to periplasm), encoded by WP_092731506.1 or WP_092733772.1.
- 4-Hydroxyphenylacetate [extracellular space] <=> 4-Hydroxyphenylacetate [periplasm]. 4-hydroxyphenylacetate transport via diffusion (extracellular to periplasm), encoded by WP_092730400.1.
- Isobutyrate [extracellular space] <=> Isobutyrate [periplasm]. Isobutyrate transport via diffusion (extracellular to periplasm), encoded by WP_092731506.1 or WP_092733772.1.
- KDO(2)-lipid IV(A) [periplasm] => KDO(2)-lipid IV(A) [extracellular space]. KDO(2)-lipid IV A transport via vector (periplasm to extracellular), no gene assigned.
- Oxalate [extracellular space] <=> Oxalate [periplasm]. Oxalate:Formate antiporter (extracellular to periplasm), encoded by WP_092731506.1 or WP_092733772.1.
- H+ [periplasm] + Salmochelin-S4-Fe-III [extracellular space] => H+ [cytosol] + Salmochelin-S4-Fe-III [periplasm]. Salmochelin S4 Fe III transport via ton system extracellular, no gene assigned.
- Toluene [extracellular space] <=> Toluene [periplasm]. Toluene  outer membrane porin transport, encoded by WP_092731506.1 or WP_092733772.1.
- Novobiocin [extracellular space] <=> Novobiocin [periplasm]. Novobiocin transport via diffusion (extracellular to periplasm), spontaneous (no gene).
- H+ [periplasm] + Novobiocin [periplasm] => H+ [cytosol] + Novobiocin [extracellular space]. Novobiocin transport via TolC system, encoded by (WP_092729536.1 and WP_092729547.1 and WP_092729626.1) or (WP_092729536.1 and WP_092729626.1 and WP_092731870.1).
- Rifampin [extracellular space] <=> Rifampin [periplasm]. Rifampin transport via diffusion (extracellular to periplasm), spontaneous (no gene).
- H+ [periplasm] + Rifampin [periplasm] => H+ [cytosol] + Rifampin [extracellular space]. Rifampin transport via TolC system, encoded by (WP_092729536.1 and WP_092729547.1 and WP_092729626.1) or (WP_092729536.1 and WP_092729626.1 and WP_092731870.1).

Subsystem: Transport, Outer Membrane